# Sphingolipid metabolism - Mycolicibacterium alvei
KEGG pathway malv00600
Organism: Mycolicibacterium alvei (Prokaryotes > Bacteria > Actinomycetota > Mycolicibacterium)
The steps and any description are KEGG's general ones. This genome's genes are matched to them by orthology.
Only part of this genome's gene assignments is listed here.
Class: Metabolism > Lipid metabolism

[Reactions]
Sulfatide => Galactosylceramide. Sulfatide + H2O <=> Galactosylceramide + Sulfate (R04856, EC 3.1.6.1). Catalysed by arylsulfatase: MALV_48550.
